A KEGG organism pathway
Organism: Actinobacillus equuli subsp. equuli (Prokaryotes > Bacteria > other Gammaproteobacteria > Actinobacillus)
Projected from a reference pathway through KEGG orthologs, so not all of it need apply to this organism.

Reactions
- Chloroacetaldehyde => Chloroacetic acid. Chloroacetaldehyde + NAD+ + H2O <=> Chloroacetic acid + NADH + H+ (R05286, EC 1.2.1.3). Catalysed by aldehyde dehydrogenase (NAD+): ACEE_08070.
- trans-3-Chloro-2-propene-1-ol => trans-3-Chloroallyl aldehyde. trans-3-Chloro-2-propene-1-ol + NAD+ <=> trans-3-Chloroallyl aldehyde + NADH + H+ (R05233, EC 1.1.1.1). Catalysed by S-(hydroxymethyl)glutathione dehydrogenase / alcohol dehydrogenase: ACEE_11055; acetaldehyde dehydrogenase / alcohol dehydrogenase: ACEE_01480.
- trans-3-Chloroallyl aldehyde => trans-3-Chloroacrylic acid. trans-3-Chloroallyl aldehyde + H2O <=> trans-3-Chloroacrylic acid + 2 H+ (R05237, EC 1.2.1.3). Catalysed by aldehyde dehydrogenase (NAD+): ACEE_08070.
- cis-3-Chloro-2-propene-1-ol => cis-3-Chloroallyl aldehyde. cis-3-Chloro-2-propene-1-ol + NAD+ <=> cis-3-Chloroallyl aldehyde + NADH + H+ (R05234, EC 1.1.1.1). Catalysed by S-(hydroxymethyl)glutathione dehydrogenase / alcohol dehydrogenase: ACEE_11055; acetaldehyde dehydrogenase / alcohol dehydrogenase: ACEE_01480.
- cis-3-Chloroallyl aldehyde => cis-3-Chloroacrylic acid. cis-3-Chloroallyl aldehyde + H2O <=> cis-3-Chloroacrylic acid + 2 H+ (R05238, EC 1.2.1.3). Catalysed by aldehyde dehydrogenase (NAD+): ACEE_08070.

This pathway is Chloroalkane and chloroalkene degradation - Actinobacillus equuli subsp. equuli.
KEGG pathway aeu00625
Class: Metabolism > Xenobiotics biodegradation and metabolism
